Biosynthesis of various plant secondary metabolites - Runella sp. SP2
KEGG pathway rup00999
Organism: Runella sp. SP2 (Prokaryotes > Bacteria > Bacteroidota > Runella)
Projected from a reference pathway through KEGG orthologs, so not all of it need apply to this organism.
Class: Metabolism > Biosynthesis of other secondary metabolites

Reactions:
  L-Methionine => S-Adenosyl-L-methionine. Orthophosphate + Diphosphate + S-Adenosyl-L-methionine <=> ATP + L-Methionine + H2O (R00177, EC 2.5.1.6). Catalysed by S-adenosylmethionine synthetase: DTQ70_02615.
  cis-beta-D-Glucosyl-2-hydroxycinnamate => cis-2-Hydroxycinnamate. cis-beta-D-Glucosyl-2-hydroxycinnamate + H2O <=> cis-2-Hydroxycinnamate + D-Glucose (R04998, EC 3.2.1.21). Catalysed by beta-glucosidase: DTQ70_10400, DTQ70_06215.
